L-threonine biosynthesis in Fusarium denticulatum

Class: Amino-acid biosynthesis. Proteins placed by automatic annotation (unreviewed entries).

Sub-pathway: L-threonine from L-aspartate
Step 2 of 5: aspartate-semialdehyde dehydrogenase (EC 1.2.1.11). Genes: FDENT_1942 (A0A8H5XH93)
  L-aspartate 4-semialdehyde + phosphate + NADP(+) = 4-phospho-L-aspartate + NADPH + H(+) [RHEA:24284]
Step 3 of 5: homoserine dehydrogenase (EC 1.1.1.3). Genes: FDENT_10233 (A0A8H5TK36)
  L-homoserine + NADP(+) = L-aspartate 4-semialdehyde + NADPH + H(+) [RHEA:15761]
Step 4 of 5: homoserine kinase (EC 2.7.1.39). Genes: FDENT_7953 (A0A8H5U6B8)
  L-homoserine + ATP = O-phospho-L-homoserine + ADP + H(+) [RHEA:13985]
